Regulon: Pavir.6NG276500 targets (part 2 of 5)
Species: Panicum virgatum
Database: PlantRegMap

Genes with the motif in their promoter, continued:
Pavir.8KG013200 Pavir.6NG231300 Pavir.5NG136500 Pavir.1NG524600 Pavir.8NG178900 Pavir.5KG371300 Pavir.6KG029800 Pavir.2KG415900 Pavir.9KG555700 Pavir.9NG821600 Pavir.9NG468200 Pavir.4KG205900 Pavir.7NG441200 Pavir.6NG306200 Pavir.9NG141700 Pavir.9NG613700 Pavir.9NG166700 Pavir.9NG534100 Pavir.7NG106900 Pavir.5KG167300 Pavir.2NG220500 Pavir.4NG047800 Pavir.3NG256900 Pavir.8NG060900 Pavir.6NG300000
Pavir.3NG200900 Pavir.7NG299900 Pavir.3KG200900 Pavir.5NG567800 Pavir.6NG267200 Pavir.5NG433900 Pavir.7NG005700 Pavir.7NG114200 Pavir.1NG043000 Pavir.1KG247000 Pavir.8KG010400 Pavir.5NG267300 Pavir.3KG518100 Pavir.7NG080600 Pavir.5NG597200 Pavir.9NG382700 Pavir.8KG084400 Pavir.7KG110400 Pavir.2NG199400 Pavir.8KG340200 Pavir.5NG549200 Pavir.6NG023000 Pavir.2KG505600 Pavir.3KG486500 Pavir.5KG213400
Pavir.7KG000300 Pavir.2KG448200 Pavir.5KG082400 Pavir.4NG116600 Pavir.2NG489600 Pavir.9NG158200 Pavir.1NG101500 Pavir.2NG647200 Pavir.9NG724400 Pavir.3KG572900 Pavir.6NG114500 Pavir.6KG349300 Pavir.9NG550800 Pavir.6KG006100 Pavir.4KG325900 Pavir.2NG384900 Pavir.1NG009900 Pavir.2NG316100 Pavir.8NG231000 Pavir.7KG091100 Pavir.2NG289100 Pavir.6KG057700 Pavir.8KG067400 Pavir.7NG230600 Pavir.9NG659700
Pavir.3KG318200 Pavir.9NG820300 Pavir.2KG355500 Pavir.2NG265200 Pavir.1KG006200 Pavir.7NG398900 Pavir.7NG049000 Pavir.3NG112600 Pavir.7KG114200 Pavir.5KG585000 Pavir.5KG297300 Pavir.8NG340800 Pavir.5KG336700 Pavir.1KG069100 Pavir.2KG114700 Pavir.7KG324900 Pavir.J758900 Pavir.3NG131800 Pavir.7KG262700 Pavir.J791000 Pavir.9KG652600 Pavir.9NG112800 Pavir.5NG343600 Pavir.3KG400900 Pavir.3KG369600
Pavir.5KG688300 Pavir.6KG002600 Pavir.2KG082600 Pavir.3KG308500 Pavir.4KG364000 Pavir.J179900 Pavir.9NG034400 Pavir.3NG208300 Pavir.9NG357700 Pavir.9KG176200 Pavir.J249100 Pavir.4NG312700 Pavir.2NG567600 Pavir.9KG579700 Pavir.3KG131100 Pavir.J732600 Pavir.1KG492700 Pavir.6KG213600 Pavir.4NG031000 Pavir.9NG020800 Pavir.7NG130600 Pavir.J141400 Pavir.3NG136700 Pavir.8KG356900 Pavir.2NG108300
Pavir.7NG156100 Pavir.2NG067600 Pavir.7KG205800 Pavir.8NG126200 Pavir.3NG006500 Pavir.5KG053300 Pavir.6NG262400 Pavir.5KG734600 Pavir.1NG051600 Pavir.1NG077900 Pavir.9KG104200 Pavir.8KG269700 Pavir.2NG349800 Pavir.2KG507600 Pavir.4KG365000 Pavir.7KG272300 Pavir.2NG598100 Pavir.6KG165000 Pavir.1KG105900 Pavir.7NG421400 Pavir.9KG048700 Pavir.7NG079300 Pavir.9NG483200 Pavir.1KG374300 Pavir.8KG028400
Pavir.4KG137100 Pavir.6KG157400 Pavir.2NG553200 Pavir.8NG339600 Pavir.8NG115800 Pavir.8KG057700 Pavir.5NG226400 Pavir.9NG467100 Pavir.7NG270600 Pavir.6KG364500 Pavir.7NG226100 Pavir.6KG337400 Pavir.9NG324200 Pavir.5KG218300 Pavir.2KG445300 Pavir.J287800 Pavir.8NG059900 Pavir.7NG068700 Pavir.8KG352600 Pavir.6NG124200 Pavir.6NG040300 Pavir.1KG190000 Pavir.6NG366700 Pavir.7NG024200 Pavir.5KG323200
Pavir.7KG265000 Pavir.3NG259400 Pavir.1KG136800 Pavir.8KG376700 Pavir.2NG451200 Pavir.9NG676800 Pavir.6NG215100 Pavir.2NG237000 Pavir.5KG038500 Pavir.J227500 Pavir.3KG514200 Pavir.6KG378000 Pavir.8KG239200 Pavir.J294300 Pavir.7KG301600 Pavir.5KG124800 Pavir.1NG101400 Pavir.7NG031600 Pavir.3KG240500 Pavir.2NG400100 Pavir.2KG578900 Pavir.2NG011100 Pavir.4NG039200 Pavir.6KG411800 Pavir.8KG101400
Pavir.4NG176400 Pavir.5NG098800 Pavir.8NG232900 Pavir.5NG168000 Pavir.J579600 Pavir.2KG298100 Pavir.6NG120600 Pavir.4KG254900 Pavir.9KG226200 Pavir.3KG397600 Pavir.J516300 Pavir.3KG312200 Pavir.6NG019800 Pavir.4NG188200 Pavir.9NG327800 Pavir.7KG306000 Pavir.4KG402700 Pavir.1NG348900 Pavir.4NG184200 Pavir.1NG127600 Pavir.6NG365200 Pavir.5KG547700 Pavir.8KG329900 Pavir.2KG266100 Pavir.6NG223200
Pavir.9KG061100 Pavir.7NG069100 Pavir.6KG307500 Pavir.5KG565300 Pavir.J510400 Pavir.J490600 Pavir.6KG010700 Pavir.5KG057400 Pavir.3KG445000 Pavir.3NG316400 Pavir.4NG153500 Pavir.6NG316100 Pavir.6KG050800 Pavir.2KG164200 Pavir.9KG114600 Pavir.6KG372900 Pavir.5NG032200 Pavir.3KG298000 Pavir.3KG424300 Pavir.7KG325800 Pavir.6NG019500 Pavir.5KG162800 Pavir.5KG639300 Pavir.2KG374700 Pavir.J032700
Pavir.5NG397300 Pavir.5KG482000 Pavir.4NG195000 Pavir.2KG061200 Pavir.6KG175900 Pavir.6KG364000 Pavir.7NG222800 Pavir.3KG069700 Pavir.3KG329700 Pavir.7KG123300 Pavir.3KG192800 Pavir.6NG246500 Pavir.2KG418800 Pavir.5KG344300 Pavir.7NG143800 Pavir.J540700 Pavir.9NG808800 Pavir.3NG005200 Pavir.8NG067600 Pavir.3NG224700 Pavir.1KG021200 Pavir.2NG208800 Pavir.2NG560000 Pavir.9NG044200 Pavir.5KG684600
Pavir.5NG126900 Pavir.4NG155900 Pavir.1NG542500 Pavir.3NG124500 Pavir.9KG485900 Pavir.2NG360500 Pavir.8KG256000 Pavir.6KG289200 Pavir.J087800 Pavir.2NG444800 Pavir.2NG324400 Pavir.1NG357200 Pavir.1KG136400 Pavir.4NG195800 Pavir.9NG260700 Pavir.9KG317200 Pavir.1NG062200 Pavir.3KG033300 Pavir.9KG112400 Pavir.5KG144800 Pavir.9NG490800 Pavir.2NG304400 Pavir.5NG539400 Pavir.9NG397200 Pavir.1KG252900
Pavir.5KG440500 Pavir.2NG604700 Pavir.4NG227200 Pavir.4NG202200 Pavir.6NG350600 Pavir.6NG284000 Pavir.1KG527100 Pavir.9NG162700 Pavir.8NG354600 Pavir.2NG070500 Pavir.J228300 Pavir.5KG605400 Pavir.6KG086500 Pavir.2NG034600 Pavir.5NG422200 Pavir.1NG440800 Pavir.3NG232100 Pavir.9NG271900 Pavir.9KG618000 Pavir.3KG403800 Pavir.5KG205100 Pavir.1NG100800 Pavir.3KG469000 Pavir.5NG277500 Pavir.J344600
Pavir.1NG313600 Pavir.4KG112200 Pavir.1KG292900 Pavir.2KG026000 Pavir.5NG082500 Pavir.8KG128000 Pavir.8NG103900 Pavir.5NG115300 Pavir.7KG360600 Pavir.2KG192400 Pavir.2KG262500 Pavir.9KG497200 Pavir.7KG381200 Pavir.J772800 Pavir.2NG324300 Pavir.6KG091100 Pavir.1NG029400 Pavir.4NG327500 Pavir.1NG180100 Pavir.5NG441100 Pavir.1KG425700 Pavir.9NG056000 Pavir.9NG574300 Pavir.J021600 Pavir.5NG519000
Pavir.7KG373300 Pavir.2KG587000 Pavir.8NG060100 Pavir.2KG479300 Pavir.9NG539800 Pavir.5KG092800 Pavir.7NG429800 Pavir.8KG013100 Pavir.8KG156600 Pavir.7NG361300 Pavir.6KG035400 Pavir.2KG174300 Pavir.3KG543900 Pavir.8KG136100 Pavir.2KG595500 Pavir.9NG254900 Pavir.4NG036100 Pavir.9KG533300 Pavir.1NG100000 Pavir.J409400 Pavir.7KG228600 Pavir.5KG569300 Pavir.2NG529800 Pavir.2KG527200 Pavir.9NG560200
Pavir.3KG336100 Pavir.5KG313500 Pavir.1NG536000 Pavir.J433600 Pavir.5KG387200 Pavir.8KG352000 Pavir.1KG003000 Pavir.2NG488100 Pavir.3KG531500 Pavir.6KG092800 Pavir.7NG127300 Pavir.5KG626600 Pavir.7KG055100 Pavir.7NG237800 Pavir.5NG229200 Pavir.9KG143400 Pavir.J266400 Pavir.2NG134100 Pavir.5KG644500 Pavir.6NG189300 Pavir.2KG437000 Pavir.1NG381300 Pavir.6KG362400 Pavir.6NG070600 Pavir.6KG070200
Pavir.9KG615600 Pavir.5KG309900 Pavir.5KG486200 Pavir.6NG116300 Pavir.3NG108700 Pavir.9NG766500 Pavir.8KG331300 Pavir.2NG647100 Pavir.2KG046500 Pavir.3NG267500 Pavir.1NG150200 Pavir.4KG361900 Pavir.6KG229600 Pavir.5NG604300 Pavir.4NG249500 Pavir.1NG259400 Pavir.1NG533800 Pavir.4NG204800 Pavir.8NG068200 Pavir.6KG269100 Pavir.5KG431800 Pavir.8KG370300 Pavir.4KG397000 Pavir.2NG278300 Pavir.8NG223400
Pavir.4KG185800 Pavir.2NG335300 Pavir.3KG358900 Pavir.7NG338400 Pavir.9NG041500 Pavir.7NG102700 Pavir.9NG413300 Pavir.4NG038400 Pavir.1KG000800 Pavir.3KG249600 Pavir.7NG271900 Pavir.4NG208900 Pavir.5KG021400 Pavir.1NG386500 Pavir.4KG387700 Pavir.8NG060400 Pavir.9NG813400 Pavir.5NG243100 Pavir.6KG313100 Pavir.9KG402600 Pavir.3NG092500 Pavir.9KG588500 Pavir.J380800 Pavir.4NG286500 Pavir.6NG054800
Pavir.2KG524900 Pavir.6KG209400 Pavir.2NG160800 Pavir.4KG064900 Pavir.J426000 Pavir.5NG602400 Pavir.7NG143500 Pavir.8NG007000 Pavir.J628400 Pavir.8NG209800 Pavir.4NG036900 Pavir.2KG234500 Pavir.7NG448300 Pavir.3NG051700 Pavir.7KG000400 Pavir.1KG040700 Pavir.1KG390500 Pavir.5NG605100 Pavir.9NG420900 Pavir.5KG564600 Pavir.6NG116000 Pavir.5NG442600 Pavir.4KG215100 Pavir.9NG622900 Pavir.1KG540600
Pavir.5NG306800 Pavir.5NG535900 Pavir.6KG132500 Pavir.1KG075200 Pavir.5KG606200 Pavir.4NG152500 Pavir.1NG202700 Pavir.8KG321000 Pavir.5NG067900 Pavir.9KG335600 Pavir.5NG586500 Pavir.9NG614900 Pavir.8KG128600 Pavir.2KG071700 Pavir.8KG181000 Pavir.2NG559000 Pavir.9KG166800 Pavir.5KG507000 Pavir.4KG212500 Pavir.5NG155900 Pavir.8KG146400 Pavir.7KG279200 Pavir.9NG357900 Pavir.J129000 Pavir.5KG248200
Pavir.3KG230200 Pavir.4NG043800 Pavir.4NG300900 Pavir.8NG272500 Pavir.7KG171900 Pavir.1NG086800 Pavir.6KG090600 Pavir.J778400 Pavir.1KG401500 Pavir.6KG300400 Pavir.5KG377100 Pavir.6NG281600 Pavir.3KG264200 Pavir.J579500 Pavir.8KG222300 Pavir.9KG432400 Pavir.J189700 Pavir.5KG600200 Pavir.5NG034100 Pavir.9KG116000 Pavir.5NG368400 Pavir.2KG189200 Pavir.7KG324200 Pavir.9KG305800 Pavir.8KG300200
Pavir.7KG040600 Pavir.J645100 Pavir.1KG250600 Pavir.J725900 Pavir.2NG482100 Pavir.1KG156000 Pavir.1KG181400 Pavir.3KG566400 Pavir.7KG243200 Pavir.2KG249300 Pavir.J674500 Pavir.1NG264100 Pavir.5KG181500 Pavir.8NG096600 Pavir.5NG033100 Pavir.2KG227600 Pavir.1NG486600 Pavir.4NG329300 Pavir.4NG234200 Pavir.6KG134100 Pavir.J504400 Pavir.1KG207400 Pavir.J548300 Pavir.1KG416900 Pavir.6NG257500
Pavir.3KG423500 Pavir.3KG554900 Pavir.6KG241000 Pavir.2KG011900 Pavir.9KG610400 Pavir.2KG051100 Pavir.8NG140900 Pavir.1KG476000 Pavir.1KG047200 Pavir.4NG187400 Pavir.5KG157000 Pavir.3KG482600 Pavir.2NG232800 Pavir.6KG133100 Pavir.9NG786300 Pavir.3NG167400 Pavir.3KG408100 Pavir.5KG464100 Pavir.J426100 Pavir.1NG363100 Pavir.4KG207000 Pavir.4NG113800 Pavir.2KG414500 Pavir.5NG299800 Pavir.4KG094700
Pavir.7KG360500 Pavir.6KG322000 Pavir.4KG093200 Pavir.1NG522500 Pavir.8KG302300 Pavir.3KG458100 Pavir.J175600 Pavir.J225700 Pavir.4KG344200 Pavir.2NG157000 Pavir.7NG345700 Pavir.J373800 Pavir.9KG316100 Pavir.1KG279400 Pavir.8NG224300 Pavir.6NG118900 Pavir.7KG266100 Pavir.7KG336000 Pavir.7KG110000 Pavir.9NG092100 Pavir.3KG322800 Pavir.6NG280100 Pavir.2NG354700 Pavir.9NG119900 Pavir.9NG110800
Pavir.1NG001700 Pavir.8KG311600 Pavir.7NG017600 Pavir.4KG379100 Pavir.9KG353900 Pavir.7KG201400 Pavir.3NG241800 Pavir.7KG265100 Pavir.J365100 Pavir.1KG384600 Pavir.J679400 Pavir.2NG500600 Pavir.1KG522400 Pavir.6KG203800 Pavir.6NG135700 Pavir.8NG129100 Pavir.9NG332000 Pavir.7KG110500 Pavir.4KG234200 Pavir.4KG274200 Pavir.J175800 Pavir.9NG104100 Pavir.8NG003100 Pavir.3NG212300 Pavir.1NG420000
Pavir.1KG170800 Pavir.6KG090400 Pavir.4NG190400 Pavir.9NG076500 Pavir.J492600 Pavir.8KG122700 Pavir.J048300 Pavir.3NG052700 Pavir.2KG405900 Pavir.4KG397100 Pavir.5NG085200 Pavir.1KG393300 Pavir.8KG106200 Pavir.1KG056700 Pavir.8KG108700 Pavir.3KG086400 Pavir.5NG563200 Pavir.5NG533000 Pavir.9NG826000 Pavir.5KG344500 Pavir.7KG049300 Pavir.9KG071500 Pavir.2KG263200 Pavir.5KG405500 Pavir.7KG308300
Pavir.1NG416600 Pavir.5KG448500 Pavir.4NG265400 Pavir.1KG407000 Pavir.4KG053900 Pavir.4KG178100 Pavir.1NG147600 Pavir.8NG349200 Pavir.8KG159400 Pavir.2KG546300 Pavir.7NG099500 Pavir.1NG405300 Pavir.2KG365900 Pavir.3KG011100 Pavir.5NG458800 Pavir.4NG333700 Pavir.3KG531600 Pavir.8KG074500 Pavir.8KG339600 Pavir.9NG327500 Pavir.9NG014600 Pavir.2KG386300 Pavir.9NG438800 Pavir.9NG372200 Pavir.5KG035000
Pavir.5KG300500 Pavir.2NG149000 Pavir.5KG722700 Pavir.5NG201000 Pavir.1NG352600 Pavir.9KG058700 Pavir.5NG155500 Pavir.3KG107600 Pavir.3NG299400 Pavir.1KG192000 Pavir.7KG103400 Pavir.J125500 Pavir.5NG576200 Pavir.1KG021300 Pavir.2NG221300 Pavir.2NG175100 Pavir.2NG017300 Pavir.5NG328200 Pavir.3KG360200 Pavir.J165200 Pavir.1NG205800 Pavir.2NG629600 Pavir.6NG334100 Pavir.3KG481200 Pavir.1NG493300
Pavir.1NG139600 Pavir.1KG221900 Pavir.4NG169200 Pavir.5KG443400 Pavir.7NG336800 Pavir.J073700 Pavir.8NG004100 Pavir.3KG041100 Pavir.1NG555000 Pavir.1KG379400 Pavir.3KG300200 Pavir.5NG283100 Pavir.J636100 Pavir.9KG572000 Pavir.1NG382200 Pavir.2KG263400 Pavir.J400100 Pavir.2KG173200 Pavir.J706700 Pavir.3NG036000 Pavir.4NG185600 Pavir.7KG279700 Pavir.6KG192700 Pavir.9KG381400 Pavir.6NG007600
Pavir.5KG084700 Pavir.6NG299000 Pavir.2KG583900 Pavir.8KG025700 Pavir.9KG478300 Pavir.2KG468100 Pavir.8KG315500 Pavir.3NG266200 Pavir.8KG308800 Pavir.3KG291500 Pavir.8NG191400 Pavir.2KG101800 Pavir.9NG646500 Pavir.J499600 Pavir.1NG255100 Pavir.2KG124200 Pavir.9NG731200 Pavir.J379200 Pavir.2NG391500 Pavir.3KG199300 Pavir.5KG696600 Pavir.5KG187800 Pavir.1KG531300 Pavir.2NG385000 Pavir.9NG244700
Pavir.5KG534900 Pavir.9NG026100 Pavir.2NG002300 Pavir.6KG179600 Pavir.J207500 Pavir.2NG383100 Pavir.J211000 Pavir.6KG017700 Pavir.8NG098500 Pavir.7KG429200 Pavir.2KG452900 Pavir.9KG091700 Pavir.J719300 Pavir.J452600 Pavir.5KG207400 Pavir.2KG348200 Pavir.1NG182800 Pavir.4KG320600 Pavir.6KG203400 Pavir.8KG116900 Pavir.8KG118900 Pavir.3KG280800 Pavir.5KG723800 Pavir.5KG052300 Pavir.7KG307200
Pavir.4KG092900 Pavir.6KG101400 Pavir.4NG068100 Pavir.7NG222700 Pavir.9NG171400 Pavir.6KG390400 Pavir.5NG624500 Pavir.J065000 Pavir.1NG344300 Pavir.5KG438800 Pavir.1NG011800 Pavir.3KG087400 Pavir.3KG066000 Pavir.5NG036600 Pavir.9NG396700 Pavir.1KG351800 Pavir.1KG481200 Pavir.4KG216300 Pavir.5KG590400 Pavir.5NG595700 Pavir.2KG423800 Pavir.7KG379800 Pavir.6KG337500 Pavir.9KG646800 Pavir.4NG264400
Pavir.7KG368900 Pavir.8NG164500 Pavir.3NG087400 Pavir.5NG601400 Pavir.8KG314000 Pavir.3NG047100 Pavir.9KG360400 Pavir.6NG177100 Pavir.2KG370100 Pavir.9NG275900 Pavir.6KG134200 Pavir.9KG515200 Pavir.1KG022300 Pavir.9KG230500 Pavir.5NG079700 Pavir.5KG736300 Pavir.4KG245900 Pavir.5KG640600 Pavir.8NG283200 Pavir.9KG629500 Pavir.J401200 Pavir.7KG181100 Pavir.9NG647500 Pavir.1KG083700 Pavir.7NG413700
Pavir.8KG242900 Pavir.5NG167400 Pavir.3KG121600 Pavir.4NG142900 Pavir.8KG018700 Pavir.7KG007900 Pavir.7NG274700 Pavir.8NG058600 Pavir.3KG163400 Pavir.1KG545200 Pavir.3NG235800 Pavir.J260900 Pavir.5KG052000 Pavir.2NG360900 Pavir.2KG395800 Pavir.5NG218400 Pavir.1KG114700 Pavir.9NG542000 Pavir.7KG286500 Pavir.2KG430200 Pavir.1NG052400 Pavir.3KG447700 Pavir.J491100 Pavir.3NG117100 Pavir.5KG383300
Pavir.1NG427400 Pavir.J669300 Pavir.9KG267000 Pavir.6KG262200 Pavir.2KG054200 Pavir.9NG825200 Pavir.2KG235500 Pavir.5KG231200 Pavir.2NG124100 Pavir.J221800 Pavir.6NG016700 Pavir.6NG097200 Pavir.3NG011000 Pavir.1NG061400 Pavir.8KG251800 Pavir.7NG447700 Pavir.5NG506000 Pavir.J525100 Pavir.6KG321400 Pavir.7NG340300 Pavir.9KG171100 Pavir.3KG060000 Pavir.7NG021000 Pavir.8NG337600 Pavir.5NG284800
Pavir.9KG010400 Pavir.1KG334300 Pavir.7NG348600 Pavir.6KG205300 Pavir.4NG271700 Pavir.4KG263100 Pavir.3NG027100 Pavir.2NG228400 Pavir.1NG422800 Pavir.9NG487600 Pavir.2NG050700 Pavir.3NG097700 Pavir.9KG445200 Pavir.6KG027600 Pavir.5NG154500 Pavir.J028100 Pavir.8NG143500 Pavir.J312700 Pavir.1KG282100 Pavir.6NG107100 Pavir.3KG559400 Pavir.9KG390800 Pavir.9KG132400 Pavir.3NG049900 Pavir.9NG000600
Pavir.6KG151400 Pavir.1KG180100 Pavir.9KG307700 Pavir.7NG360400 Pavir.9NG170900 Pavir.J062700 Pavir.5NG558800 Pavir.9KG008300 Pavir.J199000 Pavir.4KG343500 Pavir.3KG330200 Pavir.6NG016400 Pavir.7KG229300 Pavir.J002300 Pavir.2NG068400 Pavir.6KG192800 Pavir.7KG434800 Pavir.5NG494800 Pavir.7NG413600 Pavir.9NG440500 Pavir.7KG145200 Pavir.5NG156400 Pavir.2NG104600 Pavir.9KG607200 Pavir.2KG123300
Pavir.3KG132000 Pavir.9NG025700 Pavir.9NG387600 Pavir.7NG025500 Pavir.8NG089700 Pavir.9NG528200 Pavir.2NG172300 Pavir.9NG041700 Pavir.5KG034600 Pavir.1NG172200 Pavir.7KG424300 Pavir.6NG113200 Pavir.J381300 Pavir.3KG333000 Pavir.7NG332700 Pavir.9KG050800 Pavir.5KG217600 Pavir.3KG057600 Pavir.3NG147900 Pavir.3KG359800 Pavir.7KG057700 Pavir.5KG270500 Pavir.3KG115800 Pavir.2NG114400 Pavir.4KG395000
Pavir.3KG450900 Pavir.3NG169200 Pavir.7NG426500 Pavir.4KG348800 Pavir.9KG387100 Pavir.2KG110600 Pavir.J104900 Pavir.4NG037000 Pavir.3KG229400 Pavir.4NG002200 Pavir.6KG149800 Pavir.2KG208400 Pavir.1KG120000 Pavir.5NG217400 Pavir.1NG375000 Pavir.1KG356300 Pavir.5KG329400 Pavir.1KG185000 Pavir.3NG045800 Pavir.7KG163400 Pavir.5NG247900 Pavir.9NG294400 Pavir.5KG708500 Pavir.8NG257100 Pavir.6KG306700
Pavir.8KG244800 Pavir.8NG280100 Pavir.1NG505800 Pavir.4KG369500 Pavir.6NG072700 Pavir.5KG485000 Pavir.9NG239200 Pavir.6NG108800 Pavir.3KG454200 Pavir.6KG333000 Pavir.8KG153000 Pavir.6NG241500 Pavir.J546300 Pavir.4NG272800 Pavir.1NG501500 Pavir.4NG309200 Pavir.2NG433000 Pavir.9KG503500 Pavir.5KG491800 Pavir.6NG218900 Pavir.9NG044000 Pavir.4NG221700 Pavir.2KG552200 Pavir.8KG207700 Pavir.5KG030300
Pavir.J766800 Pavir.8NG116400 Pavir.J162000 Pavir.5KG186200 Pavir.J720000 Pavir.J779000 Pavir.5KG012600 Pavir.3NG078000 Pavir.1KG103700 Pavir.6KG363000 Pavir.9NG552900 Pavir.9NG382300 Pavir.9NG449600 Pavir.9NG491300 Pavir.5NG587500 Pavir.7KG093700 Pavir.3KG185200 Pavir.6NG257800 Pavir.3KG060300 Pavir.5NG481600 Pavir.7NG043600 Pavir.2KG329200 Pavir.5NG606500 Pavir.7NG156800 Pavir.J737200
Pavir.5KG228500 Pavir.9NG823300 Pavir.5NG086200 Pavir.6NG099900 Pavir.8NG285600 Pavir.9NG042600 Pavir.8NG075900 Pavir.9KG271700 Pavir.5NG628100 Pavir.J703000 Pavir.9NG297900 Pavir.7NG141300 Pavir.4KG259200 Pavir.J412400 Pavir.1KG387200 Pavir.2NG447600 Pavir.J378000 Pavir.3KG412400 Pavir.3KG311700 Pavir.3NG222800 Pavir.1KG434900 Pavir.5NG198200 Pavir.6NG356000 Pavir.3KG350700 Pavir.1NG453000
Pavir.9NG140000 Pavir.3NG222900 Pavir.9NG828100 Pavir.1NG273200 Pavir.3KG280300 Pavir.9KG263600 Pavir.5KG062900 Pavir.1KG085700 Pavir.3NG109100 Pavir.9NG265000 Pavir.9NG667500 Pavir.5KG531800 Pavir.2NG442900 Pavir.J441900 Pavir.9KG605900 Pavir.5NG293700 Pavir.2NG170100 Pavir.9NG014700 Pavir.9NG028800 Pavir.5NG226200 Pavir.5KG764600 Pavir.8NG353500 Pavir.4KG220700 Pavir.4NG055400 Pavir.7KG307800
Pavir.J503500 Pavir.9NG656800 Pavir.7NG134400 Pavir.9NG682500 Pavir.J042700 Pavir.1KG241800 Pavir.5NG274900 Pavir.2NG130400 Pavir.2NG286000 Pavir.5KG075600 Pavir.6NG317500 Pavir.6KG246000 Pavir.4KG347100 Pavir.5NG036300 Pavir.2NG513700 Pavir.6NG225800 Pavir.J453900 Pavir.4KG103100 Pavir.9NG514300 Pavir.2NG430200 Pavir.2KG047100 Pavir.8KG285200 Pavir.9NG688300 Pavir.7NG200600 Pavir.5KG169200
Pavir.3NG280900 Pavir.9KG630500 Pavir.7KG405900 Pavir.9NG064600 Pavir.2NG392800 Pavir.9NG810700 Pavir.J739100 Pavir.8KG325800 Pavir.J432900 Pavir.2NG104900 Pavir.J237700 Pavir.7KG404100 Pavir.7KG319800 Pavir.9KG549600 Pavir.4KG281900 Pavir.J692800 Pavir.8NG255100 Pavir.9NG492800 Pavir.4KG198400 Pavir.5KG030000 Pavir.7KG347700 Pavir.9NG687600 Pavir.9KG089800 Pavir.5KG162700 Pavir.2KG458100
Pavir.J188400 Pavir.9KG413100 Pavir.9NG760400 Pavir.5KG154600 Pavir.5KG003700 Pavir.1KG414900 Pavir.4KG344800 Pavir.J763100 Pavir.7KG156600 Pavir.9NG144500 Pavir.8NG304900 Pavir.3KG022700 Pavir.9NG278500 Pavir.J632000 Pavir.3KG487700 Pavir.6KG227000 Pavir.3KG242100 Pavir.9NG681600 Pavir.7KG314200 Pavir.2KG397900 Pavir.5KG005100 Pavir.3KG537400 Pavir.5KG444100 Pavir.9KG572700 Pavir.J645200
Pavir.4KG312000 Pavir.5KG643700 Pavir.7NG027700 Pavir.5KG540400 Pavir.5KG126600 Pavir.5NG212900 Pavir.7KG363600 Pavir.7KG149700 Pavir.8NG271100 Pavir.5NG264400 Pavir.6KG078100 Pavir.J613500 Pavir.5NG375600 Pavir.5NG545800 Pavir.7NG440200 Pavir.2NG593800 Pavir.9KG342700 Pavir.3KG419300 Pavir.9NG462700 Pavir.4KG184900 Pavir.1NG299100 Pavir.5KG155200 Pavir.2NG306100 Pavir.2NG031800 Pavir.4KG039500
Pavir.6KG041900 Pavir.9NG576200 Pavir.9NG509600 Pavir.J402000 Pavir.5NG432600 Pavir.7NG328000 Pavir.3NG055700 Pavir.8KG307600 Pavir.8NG245500 Pavir.6NG306600 Pavir.2NG550600 Pavir.1KG394900 Pavir.4KG051300 Pavir.J346100 Pavir.8NG326900 Pavir.J571100 Pavir.9KG043000 Pavir.2NG470500 Pavir.9NG674500 Pavir.7KG324100 Pavir.9NG095700 Pavir.2KG261100 Pavir.1NG062100 Pavir.2KG445800 Pavir.4KG204300
Pavir.5NG067200 Pavir.3KG265400 Pavir.2NG650200 Pavir.3NG296000 Pavir.9KG349100 Pavir.4KG071800 Pavir.1NG116100 Pavir.5NG344600 Pavir.7KG036700 Pavir.5NG606900 Pavir.7NG038100 Pavir.9NG745200 Pavir.J203900 Pavir.1KG032200 Pavir.3NG316000 Pavir.9NG722100 Pavir.3KG225600 Pavir.6KG123300 Pavir.2NG341500 Pavir.7KG098300 Pavir.9NG695700 Pavir.J447100 Pavir.5KG069100 Pavir.9NG786700 Pavir.4KG054200
Pavir.2NG304300 Pavir.3KG033000 Pavir.5NG320300 Pavir.5KG630800 Pavir.J450700 Pavir.9NG508200 Pavir.5NG313100 Pavir.1KG538900 Pavir.1KG236300 Pavir.4KG379500 Pavir.8NG294500 Pavir.2NG088500 Pavir.2NG647000 Pavir.9KG634300 Pavir.7KG310900 Pavir.3KG479600 Pavir.5KG211500 Pavir.9KG142500 Pavir.9NG454100 Pavir.6KG359100 Pavir.1KG276600 Pavir.7NG203400 Pavir.3KG362500 Pavir.2KG420300 Pavir.J078000
Pavir.8NG021900 Pavir.5NG293800 Pavir.7NG273800 Pavir.7KG212700 Pavir.5NG444300 Pavir.4NG297900 Pavir.4KG298100 Pavir.8NG070500 Pavir.3NG276700 Pavir.5KG282100 Pavir.2NG137500 Pavir.4NG184900 Pavir.2NG303300 Pavir.1KG042800 Pavir.1NG394000 Pavir.1NG448000 Pavir.J305600 Pavir.2KG019000 Pavir.2NG398600 Pavir.J272600 Pavir.7NG007900 Pavir.9NG061800 Pavir.1KG041600 Pavir.6KG327700 Pavir.9KG032100
Pavir.1KG551000 Pavir.5KG425200 Pavir.J301500 Pavir.1NG053700 Pavir.9KG633900 Pavir.1KG401400 Pavir.7KG264800 Pavir.2KG196000 Pavir.5KG468000 Pavir.3KG291700 Pavir.3NG134500 Pavir.9NG276700 Pavir.5KG282900 Pavir.4NG020400 Pavir.9NG112200 Pavir.2KG042800 Pavir.9KG098300 Pavir.3KG546700 Pavir.9KG106700 Pavir.1NG307800 Pavir.6KG074100 Pavir.1NG347900 Pavir.2KG544300 Pavir.4KG008100 Pavir.J651200
Pavir.6KG017300 Pavir.5KG379000 Pavir.9KG182700 Pavir.J117400 Pavir.9NG747500 Pavir.9KG611200 Pavir.3KG447000 Pavir.9KG187600 Pavir.6NG345300 Pavir.3KG074100 Pavir.9NG512000 Pavir.1KG215000 Pavir.6KG268300 Pavir.4KG122300 Pavir.5NG536400 Pavir.9NG230700 Pavir.3NG185400 Pavir.5NG326000 Pavir.3KG377300 Pavir.7KG070100 Pavir.5NG013200 Pavir.4NG079500 Pavir.7KG315400 Pavir.5KG135200 Pavir.3NG318200
Pavir.1NG448800 Pavir.9NG319600 Pavir.8KG203500 Pavir.5NG273900 Pavir.4NG290000 Pavir.5NG386200 Pavir.2NG072300 Pavir.J240500 Pavir.9NG807600 Pavir.2KG511500 Pavir.9KG248500 Pavir.8KG363400 Pavir.8KG097600 Pavir.2KG362400 Pavir.J640800 Pavir.7KG117400 Pavir.8NG019100 Pavir.9KG508900 Pavir.7KG120500 Pavir.J231100 Pavir.J637000 Pavir.6KG186800 Pavir.9KG488800 Pavir.5NG390600 Pavir.6NG123100
Pavir.1NG000600 Pavir.8NG143600 Pavir.J150700 Pavir.2NG598000 Pavir.5KG459700 Pavir.4NG267300 Pavir.3KG049900 Pavir.5NG210800 Pavir.2KG408100 Pavir.4KG070200 Pavir.8KG324500 Pavir.4KG044000 Pavir.3NG070900 Pavir.8KG120700 Pavir.9NG185300 Pavir.5NG503700 Pavir.9NG803900 Pavir.3NG141600 Pavir.5NG154800 Pavir.1NG005700 Pavir.9NG380300 Pavir.9NG105100 Pavir.9NG783300 Pavir.5KG183300 Pavir.5KG492400
Pavir.5KG572700 Pavir.3KG577000 Pavir.4NG247400 Pavir.2NG488300 Pavir.9NG761200 Pavir.2KG407400 Pavir.4NG228400 Pavir.4NG181700 Pavir.7NG404800 Pavir.6NG026300 Pavir.1NG007200 Pavir.7NG199400 Pavir.9KG216300 Pavir.6KG287400 Pavir.9NG852700 Pavir.3NG226600 Pavir.1KG107200 Pavir.2KG172900 Pavir.3KG461800 Pavir.7KG367500 Pavir.3NG124600 Pavir.9KG056300 Pavir.5NG321300 Pavir.3KG244600 Pavir.4KG095100
Pavir.9NG121600 Pavir.5NG109100 Pavir.J183300 Pavir.5NG434300 Pavir.2NG429800 Pavir.1NG030900 Pavir.4NG254300 Pavir.1NG353300 Pavir.3NG317000 Pavir.3KG217100 Pavir.3KG541700 Pavir.3NG144100 Pavir.5KG618000 Pavir.9KG158900 Pavir.6NG301200 Pavir.1KG077800 Pavir.5NG126800 Pavir.9KG589800 Pavir.9NG562900 Pavir.4KG046300 Pavir.2KG153900 Pavir.2KG304900 Pavir.9KG198600 Pavir.4NG066900 Pavir.J023300
Pavir.7NG204100 Pavir.J697900 Pavir.1KG015900 Pavir.5NG168300 Pavir.9KG519100 Pavir.3KG159900 Pavir.8KG383100 Pavir.8KG307400 Pavir.7NG380700 Pavir.J364200 Pavir.7KG131100 Pavir.3KG203400 Pavir.2NG484100 Pavir.7KG403900 Pavir.8NG333500 Pavir.4KG265200 Pavir.7KG004800 Pavir.3NG108400 Pavir.9NG117600 Pavir.J533100 Pavir.5NG591700 Pavir.3KG357600 Pavir.2NG011200 Pavir.2KG190500 Pavir.9NG428400
Pavir.J097800 Pavir.3KG447600 Pavir.5KG168600 Pavir.4NG076600 Pavir.J638600 Pavir.7KG381500 Pavir.3KG244800 Pavir.6KG242500 Pavir.2NG082600 Pavir.5NG186000 Pavir.6KG212700 Pavir.6KG318300 Pavir.1NG471400 Pavir.J285400 Pavir.2KG229300 Pavir.4KG047000 Pavir.8NG021400 Pavir.7KG309800 Pavir.1NG468300 Pavir.1NG489300 Pavir.1NG345900 Pavir.7KG433000 Pavir.7KG159300 Pavir.7NG033800 Pavir.9KG551300
Pavir.7NG111600 Pavir.4NG037800 Pavir.6NG152700 Pavir.3NG002000 Pavir.4NG104500 Pavir.7NG189100 Pavir.1KG143800 Pavir.3KG230900 Pavir.3NG045500 Pavir.5NG469200 Pavir.8KG132400 Pavir.2NG360700 Pavir.9NG535300 Pavir.3KG134000 Pavir.2NG246300 Pavir.9NG575000 Pavir.5KG155600 Pavir.2NG202900 Pavir.2NG026600 Pavir.J724100 Pavir.J202600 Pavir.J292900 Pavir.9NG583400 Pavir.1KG405000 Pavir.1NG069400
Pavir.4NG090400 Pavir.4KG084400 Pavir.7KG034600 Pavir.5NG038600 Pavir.3KG543800 Pavir.5KG585700 Pavir.J121300 Pavir.1KG297100 Pavir.3KG453900 Pavir.5KG622600 Pavir.2NG550200 Pavir.5KG705100 Pavir.9NG377200 Pavir.2KG140200 Pavir.2NG498700 Pavir.2KG014400 Pavir.9NG228700 Pavir.4KG151900 Pavir.6NG181500 Pavir.1KG043700 Pavir.1KG414200 Pavir.2NG529000 Pavir.1KG338300 Pavir.2NG323900 Pavir.4NG237900
Pavir.5NG360000 Pavir.J158500 Pavir.9KG444500 Pavir.7NG320200 Pavir.J636900 Pavir.2KG434600 Pavir.6NG200600 Pavir.4KG368500 Pavir.9NG832000 Pavir.9KG161900 Pavir.4NG030400 Pavir.5NG122900 Pavir.J603000 Pavir.4KG148400 Pavir.6NG039800 Pavir.8KG245500 Pavir.7NG047000 Pavir.J679200 Pavir.1NG145400 Pavir.6NG321700 Pavir.4NG038800 Pavir.9KG456900 Pavir.5KG249300 Pavir.1KG041500 Pavir.1NG419600
Pavir.8NG072200 Pavir.2KG560200 Pavir.2NG200300 Pavir.3KG513700 Pavir.5NG537400 Pavir.3NG050200 Pavir.J352500 Pavir.8NG085600 Pavir.6NG206100 Pavir.9KG142700 Pavir.1NG124200 Pavir.9KG594600 Pavir.1NG066000 Pavir.8NG342100 Pavir.4KG344900 Pavir.9KG493300 Pavir.5NG223800 Pavir.1NG147700 Pavir.J558200 Pavir.1NG327500 Pavir.9KG622000 Pavir.1KG283200 Pavir.5KG543400 Pavir.2NG352500 Pavir.1KG171800
Pavir.9KG021700 Pavir.9KG225900 Pavir.1KG516000 Pavir.5NG035800 Pavir.6KG309800 Pavir.9KG576700 Pavir.8NG222800 Pavir.3KG544100 Pavir.2NG598600 Pavir.3NG318800 Pavir.2NG612800 Pavir.9NG655400 Pavir.2NG183900 Pavir.5KG096800 Pavir.7KG405200 Pavir.5NG244900 Pavir.4NG163400 Pavir.1NG470400 Pavir.9KG605400 Pavir.3KG307100 Pavir.8NG231100 Pavir.7NG437400 Pavir.7NG369300 Pavir.5KG369500 Pavir.8NG341500
